Polypeptide chain elongation in Candidatus Galacturonatibacter soehngenii

Class: Protein biosynthesis. Proteins placed by automatic annotation (unreviewed entries).

Other members. Genes: efp (F7O84_01870, A0A7V7QNI5)
